Organism: Runella defluvii. Proteins placed by automatic annotation (unreviewed entries).

Sub-pathway: heme O from protoheme
Step 1 of 1: heme o synthase (EC 2.5.1.141). Genes: ctaB (FHS57_001326, A0A7W6EPG3)
  heme b + (2E,6E)-farnesyl diphosphate + H2O = Fe(II)-heme o + diphosphate [RHEA:28070]

Pathway: heme O biosynthesis (porphyrin-containing compound metabolism) in Runella defluvii.
